Organism: Fusobacterium varium ATCC 27725
Category: Metabolite Pathway / Metabolic
Propagated by homology from SMP0002113

## Summary
The degradation of D-serine begins with the transport of D-serine into the cytosol through a cycA. Once in the cytosol D-serine reacts with ammonia-lyase resulting in the release of a hydrogen ion, water and a 2-aminoprop-2-enoate. This compound in turn reacts spontaneously to produces 2-iminipropanoate. This compound in turn reacts with water and hydrogen ion spontaneously resulting in the release of ammonium and apyruvate.

## Reactions among these elements
1. 2-Aminoacrylic acid => 2-iminopropanoate
2. 2-iminopropanoate + Water + Hydrogen Ion => Ammonium + Pyruvic acid

## Genes in the diagram
FVAG_00310, FVAG_02469

## Compounds and other labels in the diagram
2-Aminoacrylic acid; 2-iminopropanoate; 4Fe-4S; Amino acid; Ammonium; D-Serine; Hydrogen Ion; L-Serine; Pyruvic acid; Water

Pathway: D-Serine Degradation (SMP0336694, PW342430)